CTP biosynthesis via de novo pathway in Faucicola atlantae

Class: Pyrimidine metabolism. Proteins placed by automatic annotation (unreviewed entries).

Sub-pathway: UDP from UMP (UMPK route)
Step 1 of 1: UMP kinase (EC 2.7.4.22). Genes: pyrH (A9306_07260, A0A1B8QG98)
  UMP + ATP = UDP + ADP [RHEA:24400]

Sub-pathway: CTP from UDP
Step 2 of 2: CTP synthase (glutamine hydrolyzing) (EC 6.3.4.2). Genes: pyrG (A9306_05575, A0A1B8QI10)
  UTP + L-glutamine + ATP + H2O = CTP + L-glutamate + ADP + phosphate + 2 H(+) [RHEA:26426]
  UTP + NH4(+) + ATP = CTP + ADP + phosphate + 2 H(+) [RHEA:16597]
  L-glutamine + H2O = L-glutamate + NH4(+) [RHEA:15889]
